Organism: Pseudoflavonifractor capillosus ATCC 29799
Category: Metabolic
Propagated by homology from PW000815

## Summary
The biosynthesis of L-tryptophan begins with L-glutamine interacting with a chorismate through a anthranilate synthase which results in a L-glutamic acid, a pyruvic acid, a hydrogen ion and a 2-aminobenzoic acid. The aminobenzoic acid interacts with a phosphoribosyl pyrophosphate through an anthranilate synthase component II resulting in a pyrophosphate and a N-(5-phosphoribosyl)-anthranilate. The latter compound is then metabolized by an indole-3-glycerol phosphate synthase / phosphoribosylanthranilate isomerase resulting in a 1-(o-carboxyphenylamino)-1-deoxyribulose 5'-phosphate. This compound then interacts with a hydrogen ion through a indole-3-glycerol phosphate synthase / phosphoribosylanthranilate isomerase resulting in the release of carbon dioxide, a water molecule and a (1S,2R)-1-C-(indol-3-yl)glycerol 3-phosphate. The latter compound then interacts with a D-glyceraldehyde 3-phosphate and an Indole. The indole interacts with an L-serine through a tryptophan synthase, β subunit dimer resulting in a water molecule and an L-tryptophan. The metabolism of L-tryptophan starts with L-tryptophan being dehydrogenated by a tryptophanase / L-cysteine desulfhydrase resulting in the release of a hydrogen ion, an Indole and a 2-aminoacrylic acid. The latter compound is isomerized into a 2-iminopropanoate. This compound then interacts with a water molecule and a hydrogen ion spontaneously resulting in the release of an Ammonium and a pyruvic acid. The pyruvic acid then interacts with a coenzyme A through a NAD driven pyruvate dehydrogenase complex resulting in the release of a NADH, a carbon dioxide and an Acetyl-CoA

## Reactions among these elements
1. 2-Aminoacrylic acid => 2-iminopropanoate
2. 2-iminopropanoate + Water + Hydrogen Ion => Ammonium + Pyruvic acid
3. NAD + Coenzyme A + Pyruvic acid => Acetyl-CoA + Carbon dioxide + NADH

## Proteins
ABC transporter permease; Tryptophan synthase beta chain

## Genes in the diagram
carA, BACCAP_03251, BACCAP_01693

## Compounds and other labels in the diagram
(1S,2R)-1-C-(indol-3-yl)glycerol 3-phosphate; 1-(o-carboxyphenylamino)-1'-deoxyribulose 5'-phosphate; 2-Aminoacrylic acid; 2-Aminobenzoic acid; 2-iminopropanoate; Acetyl-CoA; Ammonium; Carbon dioxide; Chorismate; Coenzyme A; D-Glutamine; D-Glyceraldehyde 3-phosphate; Hydrogen Ion; Indole; L-Glutamic acid; L-Glutamine; L-Serine; L-Tryptophan;  N-(5-phosphoribosyl)-anthranilate; NAD; NADH; Phosphoribosyl pyrophosphate; Protein; Pyrophosphate; Pyruvic acid; Water

Pathway: Tryptophan Metabolism (PW685090)